Non-phosphorylated Entner-Doudoroff pathway in Niabella soli DSM 19437

Genome GCF_000243115.2 (Bacteroidota); 7 of 11 orthologous groups present.

- Gdh, Glucose 1-dehydrogenase (COG1063; EC 1.1.1.47): NIASO_RS14885 (WP_008587153.1, 337 aa)
  (1) D-glucose + NADP(+) = D-glucono-1,5-lactone + NADPH + H(+). (2) D-glucose + NAD(+) = D-glucono-1,5-lactone + NADH + H(+)
- Gld, Glucose 1-dehydrogenase (COG2303; EC 1.1.5.9): NIASO_RS00995 (WP_008581799.1, 555 aa), NIASO_RS01130 (WP_008582129.1, 559 aa), NIASO_RS01565 (WP_008581987.1, 580 aa), NIASO_RS02345 (WP_025298639.1, 559 aa), NIASO_RS14715 (WP_008587088.1, 571 aa)
  a quinone + D-glucose = D-glucono-1,5-lactone + a quinol
- Gnl, Gluconolactonase (COG3386; EC 3.1.1.17): NIASO_RS03910 (WP_211139887.1, 282 aa), NIASO_RS05730 (WP_008582724.1, 305 aa), NIASO_RS07295 (WP_008584788.1, 297 aa)
  D-glucono-1,5-lactone + H2O = D-gluconate + H(+)
- GntK, Gluconate kinase (COG3265; EC 2.7.1.12): NIASO_RS17530 (WP_008588164.1, 170 aa)
  D-gluconate + ATP = 6-phospho-D-gluconate + ADP + H(+)
- GntF, Gluconate kinase (COG1070; EC 2.7.1.12): NIASO_RS01645 (WP_008581961.1, 497 aa), NIASO_RS09370 (WP_008584070.1, 479 aa), NIASO_RS09375 (WP_008584068.1, 481 aa), NIASO_RS19070 (WP_008582561.1, 444 aa)
  D-gluconate + ATP = 6-phospho-D-gluconate + ADP + H(+)
- Gad, Gluconate dehydratase (COG4948; EC 4.2.1.39): NIASO_RS02635 (WP_008583739.1, 342 aa), NIASO_RS03140 (WP_008583553.1, 460 aa), NIASO_RS14080 (WP_008586846.1, 363 aa), NIASO_RS17625 (WP_008588203.1, 407 aa)
  D-gluconate = 2-dehydro-3-deoxy-D-gluconate + H2O
- GarK, Glycerate 2-kinase (COG1929; EC 2.7.1.165): NIASO_RS16010 (WP_008587574.1, 378 aa)
  (R)-glycerate + ATP = (2R)-2-phosphoglycerate + ADP + H(+)
Not found in this genome: CutA (COG1529), CutB (COG1319), CutC (COG2080), GckA (COG2379)
